Propanoyl-CoA degradation in Aeoliella mucimassa

Class: Metabolic intermediate metabolism. Proteins placed by automatic annotation (unreviewed entries).

Sub-pathway: succinyl-CoA from propanoyl-CoA
Step 1 of 3: propionyl-CoA carboxylase (EC 6.4.1.3). Genes: accA1 (Pan181_30370, A0A518AQ29)
  propanoyl-CoA + hydrogencarbonate + ATP = (S)-methylmalonyl-CoA + ADP + phosphate + H(+) [RHEA:23720]
